Peptidoglycan biosynthesis - Syntrophus aciditrophicus
KEGG pathway sat00550
Organism: Syntrophus aciditrophicus (Prokaryotes > Bacteria > Thermodesulfobacteriota > Syntrophus)
Genes are placed on KEGG's reference pathway by orthology. The organism may not use every step.
Class: Metabolism > Glycan biosynthesis and metabolism

Peptidoglycan is a macromolecule made of long aminosugar strands cross-linked by short peptides. It forms the cell wall in bacteria surrounding the cytoplasmic membrane. The glycan strands are typically comprised of repeating N-acetylglucosamine (GlcNAc) and N-acetylmuramic acid (MurNAc) disaccharides. Each MurNAc is linked to a peptide of three to five amino acid residues. Disaccharide subunits are first assembled on the cytoplasmic side of the bacterial membrane on a polyisoprenoid anchor (lipid I and II). Polymerization of disaccharide subunits by transglycosylases and cross-linking of glycan strands by transpeptidases occur on the other side of the membrane. Bacterial cell wall biosynthesis inhibitors form a major class of antibiotics.

Reactions:
UDP-N-acetyl-alpha-D-glucosamine => UDP-N-acetyl-3-(1-carboxyvinyl)-D-glucosamine. Phosphoenolpyruvate + UDP-N-acetyl-alpha-D-glucosamine <=> UDP-N-acetyl-3-(1-carboxyvinyl)-D-glucosamine + Orthophosphate (R00660, EC 2.5.1.7). Catalysed by UDP-N-acetylglucosamine 1-carboxyvinyltransferase: SYN_01793.
UDP-N-acetyl-3-(1-carboxyvinyl)-D-glucosamine => UDP-N-acetylmuramate. UDP-N-acetylmuramate + NAD+ <=> UDP-N-acetyl-3-(1-carboxyvinyl)-D-glucosamine + NADH + H+ (R03191, EC 1.3.1.98). Catalysed by UDP-N-acetylmuramate dehydrogenase: SYN_01748.
UDP-N-acetylmuramate => UDP-N-acetylmuramoyl-L-alanine. ATP + UDP-N-acetylmuramate + L-Alanine <=> ADP + Orthophosphate + UDP-N-acetylmuramoyl-L-alanine (R03193, EC 6.3.2.8). Catalysed by UDP-N-acetylmuramate--alanine ligase: SYN_01747.
UDP-N-acetylmuramoyl-L-alanine => UDP-N-acetylmuramoyl-L-alanyl-D-glutamate. ATP + UDP-N-acetylmuramoyl-L-alanine + D-Glutamate <=> ADP + Orthophosphate + UDP-N-acetylmuramoyl-L-alanyl-D-glutamate (R02783, EC 6.3.2.9). Catalysed by UDP-N-acetylmuramoylalanine--D-glutamate ligase: SYN_01744.
UDP-N-acetylmuramoyl-L-alanyl-gamma-D-glutamyl-L-lysine + D-Alanyl-D-alanine => UDPMurNAc(oyl-L-Ala-D-gamma-Glu-L-Lys-D-Ala-D-Ala). ATP + UDP-N-acetylmuramoyl-L-alanyl-gamma-D-glutamyl-L-lysine + D-Alanyl-D-alanine <=> ADP + Orthophosphate + UDPMurNAc(oyl-L-Ala-D-gamma-Glu-L-Lys-D-Ala-D-Ala) (R04573, EC 6.3.2.10). Catalysed by UDP-N-acetylmuramoyl-tripeptide--D-alanyl-D-alanine ligase: SYN_01742.
UDPMurNAc(oyl-L-Ala-D-gamma-Glu-L-Lys-D-Ala-D-Ala) + di-trans,poly-cis-Undecaprenyl phosphate => MurAc(oyl-L-Ala-D-gamma-Glu-L-Lys-D-Ala-D-Ala)-diphospho-undecaprenol. UDPMurNAc(oyl-L-Ala-D-gamma-Glu-L-Lys-D-Ala-D-Ala) + di-trans,poly-cis-Undecaprenyl phosphate <=> UMP + MurAc(oyl-L-Ala-D-gamma-Glu-L-Lys-D-Ala-D-Ala)-diphospho-undecaprenol (R05629, EC 2.7.8.13). Catalysed by phospho-N-acetylmuramoyl-pentapeptide-transferase: SYN_01743.
MurAc(oyl-L-Ala-D-gamma-Glu-L-Lys-D-Ala-D-Ala)-diphospho-undecaprenol => Undecaprenyl-diphospho-N-acetylmuramoyl-(N-acetylglucosamine)-L-alanyl-gamma-D-glutamyl-L-lysyl-D-alanyl-D-alanine. MurAc(oyl-L-Ala-D-gamma-Glu-L-Lys-D-Ala-D-Ala)-diphospho-undecaprenol + UDP-N-acetyl-alpha-D-glucosamine <=> Undecaprenyl-diphospho-N-acetylmuramoyl-(N-acetylglucosamine)-L-alanyl-gamma-D-glutamyl-L-lysyl-D-alanyl-D-alanine + UDP (R05662, EC 2.4.1.227). Catalysed by UDP-N-acetylglucosamine--N-acetylmuramyl-(pentapeptide) pyrophosphoryl-undecaprenol N-acetylglucosamine transferase: SYN_01746.
UDP-N-acetylmuramoyl-L-alanyl-D-glutamate => UDP-N-acetylmuramoyl-L-alanyl-gamma-D-glutamyl-meso-2,6-diaminopimelate. ATP + UDP-N-acetylmuramoyl-L-alanyl-D-glutamate + meso-2,6-Diaminoheptanedioate <=> ADP + Orthophosphate + UDP-N-acetylmuramoyl-L-alanyl-gamma-D-glutamyl-meso-2,6-diaminopimelate (R02788, EC 6.3.2.13). Catalysed by UDP-N-acetylmuramoyl-L-alanyl-D-glutamate--2,6-diaminopimelate ligase: SYN_01740.
UDP-N-acetylmuramoyl-L-alanyl-gamma-D-glutamyl-meso-2,6-diaminopimelate + D-Alanyl-D-alanine => UDP-N-acetylmuramoyl-L-alanyl-D-glutamyl-6-carboxy-L-lysyl-D-alanyl-D-alanine. ATP + UDP-N-acetylmuramoyl-L-alanyl-gamma-D-glutamyl-meso-2,6-diaminopimelate + D-Alanyl-D-alanine <=> ADP + Orthophosphate + UDP-N-acetylmuramoyl-L-alanyl-D-glutamyl-6-carboxy-L-lysyl-D-alanyl-D-alanine (R04617, EC 6.3.2.10). Catalysed by UDP-N-acetylmuramoyl-tripeptide--D-alanyl-D-alanine ligase: SYN_01742.
UDP-N-acetylmuramoyl-L-alanyl-D-glutamyl-6-carboxy-L-lysyl-D-alanyl-D-alanine + di-trans,poly-cis-Undecaprenyl phosphate => Undecaprenyl-diphospho-N-acetylmuramoyl-L-alanyl-D-glutamyl-meso-2,6-diaminopimeloyl-D-alanyl-D-alanine. UDP-N-acetylmuramoyl-L-alanyl-D-glutamyl-6-carboxy-L-lysyl-D-alanyl-D-alanine + di-trans,poly-cis-Undecaprenyl phosphate <=> UMP + Undecaprenyl-diphospho-N-acetylmuramoyl-L-alanyl-D-glutamyl-meso-2,6-diaminopimeloyl-D-alanyl-D-alanine (R05630, EC 2.7.8.13). Catalysed by phospho-N-acetylmuramoyl-pentapeptide-transferase: SYN_01743.
Undecaprenyl-diphospho-N-acetylmuramoyl-L-alanyl-D-glutamyl-meso-2,6-diaminopimeloyl-D-alanyl-D-alanine => Undecaprenyl-diphospho-N-acetylmuramoyl-(N-acetylglucosamine)-L-alanyl-D-glutamyl-meso-2,6-diaminopimeloyl-D-alanyl-D-alanine. Undecaprenyl-diphospho-N-acetylmuramoyl-L-alanyl-D-glutamyl-meso-2,6-diaminopimeloyl-D-alanyl-D-alanine + UDP-N-acetyl-alpha-D-glucosamine <=> Undecaprenyl-diphospho-N-acetylmuramoyl-(N-acetylglucosamine)-L-alanyl-D-glutamyl-meso-2,6-diaminopimeloyl-D-alanyl-D-alanine + UDP (R05032, EC 2.4.1.227). Catalysed by UDP-N-acetylglucosamine--N-acetylmuramyl-(pentapeptide) pyrophosphoryl-undecaprenol N-acetylglucosamine transferase: SYN_01746.
UDP-N-acetyl-3-(1-carboxyvinyl)-D-glucosamine => UDP-N-acetylmuramate. UDP-N-acetylmuramate + NADP+ <=> UDP-N-acetyl-3-(1-carboxyvinyl)-D-glucosamine + NADPH + H+ (R03192, EC 1.3.1.98). Catalysed by UDP-N-acetylmuramate dehydrogenase: SYN_01748.
di-trans,poly-cis-Undecaprenol => di-trans,poly-cis-Undecaprenyl phosphate. ATP + di-trans,poly-cis-Undecaprenol <=> ADP + di-trans,poly-cis-Undecaprenyl phosphate (R05626, EC 2.7.1.66). Catalysed by undecaprenol kinase: SYN_02353.
trans,trans-Farnesyl diphosphate => di-trans,poly-cis-Undecaprenyl diphosphate. trans,trans-Farnesyl diphosphate + 8 Isopentenyl diphosphate <=> di-trans,poly-cis-Undecaprenyl diphosphate + 8 Diphosphate (R06447, EC 2.5.1.31). Catalysed by undecaprenyl diphosphate synthase: SYN_00918.
di-trans,poly-cis-Undecaprenyl diphosphate => di-trans,poly-cis-Undecaprenyl phosphate. di-trans,poly-cis-Undecaprenyl diphosphate + H2O <=> di-trans,poly-cis-Undecaprenyl phosphate + Orthophosphate (R05627, EC 3.6.1.27). Catalysed by undecaprenyl-diphosphatase: SYN_02394.

Other genes on the map:
SYN_01407: monofunctional biosynthetic peptidoglycan transglycosylase [K03814; EC 2.4.99.28]
SYN_00304: multimodular transpeptidase-transglycosylase [K05366; EC 2.4.99.28, 3.4.16.4]
SYN_01998: multimodular transpeptidase-transglycosylase [K21464; EC 2.4.99.28, 3.4.16.4]
SYN_01745: cell division protein [K03588; EC 2.4.99.28]
SYN_00550: rod shape-determining protein [K05837; EC 2.4.99.28]
SYN_00551: cell elongation specific D,D-transpeptidase [K05515; EC 3.4.16.4]
SYN_01739: division specific D,D-transpeptidase / cell division protein [K03587; EC 3.4.16.4]
SYN_02260: D-alanyl-D-alanine serine-type carboxypeptidase [K07258; EC 3.4.16.4]
SYN_00412: D-alanine--D-alanine ligase
SYN_01483: D-alanine--D-alanine ligase
